Fatty acid degradation - Spirosoma linguale
KEGG pathway sli00071
Organism: Spirosoma linguale (Prokaryotes > Bacteria > Bacteroidota > Spirosoma)
The steps and any description are KEGG's general ones. This genome's genes are matched to them by orthology.
Class: Metabolism > Lipid metabolism

beta-Oxidation (module M00087, complete in this genome)
Step 1: Palmitoyl-CoA => trans-Hexadec-2-enoyl-CoA. Palmitoyl-CoA + FAD <=> trans-Hexadec-2-enoyl-CoA + FADH2 (R01279, EC 1.3.8.7). Catalysed by acyl-CoA dehydrogenase: Slin_1392.
Step 2: trans-Hexadec-2-enoyl-CoA <=> (S)-3-Hydroxyhexadecanoyl-CoA. (S)-3-Hydroxyhexadecanoyl-CoA <=> trans-Hexadec-2-enoyl-CoA + H2O (R04738, EC 4.2.1.17). Catalysed by 3-hydroxyacyl-CoA dehydrogenase / enoyl-CoA hydratase / 3-hydroxybutyryl-CoA epimerase: Slin_6109.
Step 3: (S)-3-Hydroxyhexadecanoyl-CoA <=> 3-Oxopalmitoyl-CoA. (S)-3-Hydroxyhexadecanoyl-CoA + NAD+ <=> 3-Oxopalmitoyl-CoA + NADH + H+ (R04737, EC 1.1.1.35). Catalysed by 3-hydroxyacyl-CoA dehydrogenase / enoyl-CoA hydratase / 3-hydroxybutyryl-CoA epimerase: Slin_6109; 3-hydroxyacyl-CoA dehydrogenase: Slin_4424.
Step 4: 3-Oxopalmitoyl-CoA <=> Tetradecanoyl-CoA + Acetyl-CoA. Tetradecanoyl-CoA + Acetyl-CoA <=> CoA + 3-Oxopalmitoyl-CoA (R03991, EC 2.3.1.16). Catalysed by acetyl-CoA acyltransferase: Slin_5109.
Step 5: Tetradecanoyl-CoA => trans-Tetradec-2-enoyl-CoA. Tetradecanoyl-CoA + FAD <=> trans-Tetradec-2-enoyl-CoA + FADH2 (R03990, EC 1.3.8.7). Catalysed by acyl-CoA dehydrogenase: Slin_1392.
Step 6: trans-Tetradec-2-enoyl-CoA <=> (S)-3-Hydroxytetradecanoyl-CoA. (S)-3-Hydroxytetradecanoyl-CoA <=> trans-Tetradec-2-enoyl-CoA + H2O (R04740, EC 4.2.1.17). Catalysed by 3-hydroxyacyl-CoA dehydrogenase / enoyl-CoA hydratase / 3-hydroxybutyryl-CoA epimerase: Slin_6109.
Step 7: (S)-3-Hydroxytetradecanoyl-CoA <=> 3-Oxotetradecanoyl-CoA. (S)-3-Hydroxytetradecanoyl-CoA + NAD+ <=> 3-Oxotetradecanoyl-CoA + NADH (R04739, EC 1.1.1.35). Catalysed by 3-hydroxyacyl-CoA dehydrogenase / enoyl-CoA hydratase / 3-hydroxybutyryl-CoA epimerase: Slin_6109; 3-hydroxyacyl-CoA dehydrogenase: Slin_4424.
Step 8: 3-Oxotetradecanoyl-CoA <=> Lauroyl-CoA + Acetyl-CoA. Lauroyl-CoA + Acetyl-CoA <=> CoA + 3-Oxotetradecanoyl-CoA (R03858, EC 2.3.1.16). Catalysed by acetyl-CoA acyltransferase: Slin_5109.
Step 9: Lauroyl-CoA => 2-trans-Dodecenoyl-CoA. Lauroyl-CoA + FAD <=> 2-trans-Dodecenoyl-CoA + FADH2 (R03857, EC 1.3.8.7). Catalysed by acyl-CoA dehydrogenase: Slin_1392.
Step 10: 2-trans-Dodecenoyl-CoA <=> (S)-3-Hydroxydodecanoyl-CoA. (S)-3-Hydroxydodecanoyl-CoA <=> 2-trans-Dodecenoyl-CoA + H2O (R04170, EC 4.2.1.17). Catalysed by 3-hydroxyacyl-CoA dehydrogenase / enoyl-CoA hydratase / 3-hydroxybutyryl-CoA epimerase: Slin_6109.
Step 11: (S)-3-Hydroxydodecanoyl-CoA <=> 3-Oxododecanoyl-CoA. (S)-3-Hydroxydodecanoyl-CoA + NAD+ <=> 3-Oxododecanoyl-CoA + NADH + H+ (R04741, EC 1.1.1.35). Catalysed by 3-hydroxyacyl-CoA dehydrogenase / enoyl-CoA hydratase / 3-hydroxybutyryl-CoA epimerase: Slin_6109; 3-hydroxyacyl-CoA dehydrogenase: Slin_4424.
Step 12: 3-Oxododecanoyl-CoA <=> Decanoyl-CoA + Acetyl-CoA. Decanoyl-CoA + Acetyl-CoA <=> CoA + 3-Oxododecanoyl-CoA (R04742, EC 2.3.1.16). Catalysed by acetyl-CoA acyltransferase: Slin_5109.
Step 13: Decanoyl-CoA => trans-Dec-2-enoyl-CoA. Decanoyl-CoA + FAD <=> trans-Dec-2-enoyl-CoA + FADH2 (R04754, EC 1.3.8.7). Catalysed by acyl-CoA dehydrogenase: Slin_1392.
Step 14: trans-Dec-2-enoyl-CoA <=> (S)-Hydroxydecanoyl-CoA. (S)-Hydroxydecanoyl-CoA <=> trans-Dec-2-enoyl-CoA + H2O (R04744, EC 4.2.1.17). Catalysed by 3-hydroxyacyl-CoA dehydrogenase / enoyl-CoA hydratase / 3-hydroxybutyryl-CoA epimerase: Slin_6109.
Step 15: (S)-Hydroxydecanoyl-CoA <=> 3-Oxodecanoyl-CoA. (S)-Hydroxydecanoyl-CoA + NAD+ <=> 3-Oxodecanoyl-CoA + NADH + H+ (R04743, EC 1.1.1.35). Catalysed by 3-hydroxyacyl-CoA dehydrogenase: Slin_4424.
Step 16: 3-Oxodecanoyl-CoA <=> Octanoyl-CoA + Acetyl-CoA. Octanoyl-CoA + Acetyl-CoA <=> CoA + 3-Oxodecanoyl-CoA (R03778, EC 2.3.1.16). Catalysed by acetyl-CoA acyltransferase: Slin_5109.
Step 17: Octanoyl-CoA => trans-Oct-2-enoyl-CoA. Octanoyl-CoA + FAD <=> trans-Oct-2-enoyl-CoA + FADH2 (R03777, EC 1.3.8.7). Catalysed by acyl-CoA dehydrogenase: Slin_1392.
Step 18: trans-Oct-2-enoyl-CoA <=> (S)-3-Hydroxyoctanoyl-CoA. (S)-3-Hydroxyoctanoyl-CoA <=> trans-Oct-2-enoyl-CoA + H2O (R04746, EC 4.2.1.17). Catalysed by 3-hydroxyacyl-CoA dehydrogenase / enoyl-CoA hydratase / 3-hydroxybutyryl-CoA epimerase: Slin_6109.
Step 19: (S)-3-Hydroxyoctanoyl-CoA <=> 3-Oxooctanoyl-CoA. (S)-3-Hydroxyoctanoyl-CoA + NAD+ <=> 3-Oxooctanoyl-CoA + NADH + H+ (R04745, EC 1.1.1.35). Catalysed by 3-hydroxyacyl-CoA dehydrogenase / enoyl-CoA hydratase / 3-hydroxybutyryl-CoA epimerase: Slin_6109; 3-hydroxyacyl-CoA dehydrogenase: Slin_4424.
Step 20: 3-Oxooctanoyl-CoA <=> Hexanoyl-CoA + Acetyl-CoA. Hexanoyl-CoA + Acetyl-CoA <=> CoA + 3-Oxooctanoyl-CoA (R04747, EC 2.3.1.16). Catalysed by acetyl-CoA acyltransferase: Slin_5109.
Step 21: Hexanoyl-CoA => trans-Hex-2-enoyl-CoA. Hexanoyl-CoA + FAD <=> trans-Hex-2-enoyl-CoA + FADH2 (R04751, EC 1.3.8.7). Catalysed by acyl-CoA dehydrogenase: Slin_1392.
Step 22: trans-Hex-2-enoyl-CoA <=> (S)-Hydroxyhexanoyl-CoA. (S)-Hydroxyhexanoyl-CoA <=> trans-Hex-2-enoyl-CoA + H2O (R04749, EC 4.2.1.17). Catalysed by 3-hydroxyacyl-CoA dehydrogenase / enoyl-CoA hydratase / 3-hydroxybutyryl-CoA epimerase: Slin_6109.
Step 23: (S)-Hydroxyhexanoyl-CoA <=> 3-Oxohexanoyl-CoA. (S)-Hydroxyhexanoyl-CoA + NAD+ <=> 3-Oxohexanoyl-CoA + NADH + H+ (R04748, EC 1.1.1.35). Catalysed by 3-hydroxyacyl-CoA dehydrogenase / enoyl-CoA hydratase / 3-hydroxybutyryl-CoA epimerase: Slin_6109; 3-hydroxyacyl-CoA dehydrogenase: Slin_4424.
Step 24: 3-Oxohexanoyl-CoA <=> Butanoyl-CoA + Acetyl-CoA. Acetyl-CoA + Butanoyl-CoA <=> CoA + 3-Oxohexanoyl-CoA (R01177, EC 2.3.1.16, 2.3.1.9). Catalysed by acetyl-CoA C-acetyltransferase: Slin_2669, Slin_6110; acetyl-CoA acyltransferase: Slin_5109.
Step 25: Butanoyl-CoA => Crotonoyl-CoA. Butanoyl-CoA + FAD <=> FADH2 + Crotonoyl-CoA (R01175, EC 1.3.8.7). Catalysed by acyl-CoA dehydrogenase: Slin_1392.
Step 26: Crotonoyl-CoA <=> (S)-3-Hydroxybutanoyl-CoA. (S)-3-Hydroxybutanoyl-CoA <=> Crotonoyl-CoA + H2O (R03026, EC 4.2.1.17). Catalysed by 3-hydroxyacyl-CoA dehydrogenase / enoyl-CoA hydratase / 3-hydroxybutyryl-CoA epimerase: Slin_6109.
Step 27: (S)-3-Hydroxybutanoyl-CoA <=> Acetoacetyl-CoA. (S)-3-Hydroxybutanoyl-CoA + NAD+ <=> Acetoacetyl-CoA + NADH + H+ (R01975, EC 1.1.1.35). Catalysed by 3-hydroxyacyl-CoA dehydrogenase / enoyl-CoA hydratase / 3-hydroxybutyryl-CoA epimerase: Slin_6109; 3-hydroxyacyl-CoA dehydrogenase: Slin_4424.
Step 28: Acetoacetyl-CoA <=> Acetyl-CoA. 2 Acetyl-CoA <=> CoA + Acetoacetyl-CoA (R00238, EC 2.3.1.16, 2.3.1.9). Catalysed by acetyl-CoA C-acetyltransferase: Slin_2669, Slin_6110; acetyl-CoA acyltransferase: Slin_5109.

Further reactions
Hexadecanoic acid <=> Palmitoyl-CoA. ATP + Hexadecanoic acid + CoA <=> AMP + Palmitoyl-CoA + Diphosphate (R01280, EC 6.2.1.3). Catalysed by long-chain-fatty-acid---CoA ligase: Slin_5859.
(S)-3-Hydroxybutanoyl-CoA <=> (R)-3-Hydroxybutanoyl-CoA (R03276, EC 5.1.2.3). Catalysed by 3-hydroxyacyl-CoA dehydrogenase / enoyl-CoA hydratase / 3-hydroxybutyryl-CoA epimerase: Slin_6109.
Glutaryl-CoA => Crotonoyl-CoA. Glutaryl-CoA + FAD <=> FADH2 + Crotonoyl-CoA + CO2 (R02487, EC 1.3.8.6). Catalysed by glutaryl-CoA dehydrogenase: Slin_1026.
Primary alcohol <=> Aldehyde. Primary alcohol + NAD+ <=> Aldehyde + NADH + H+ (R00623, EC 1.1.1.1). Catalysed by S-(hydroxymethyl)glutathione dehydrogenase / alcohol dehydrogenase: Slin_4200; alcohol dehydrogenase, propanol-preferring: Slin_3540.
Aldehyde <=> Fatty acid. Aldehyde + NAD+ + H2O <=> Fatty acid + NADH + H+ (R00631, EC 1.2.1.3). Catalysed by aldehyde dehydrogenase (NAD+): Slin_1742.

Modules complete in this genome
beta-Oxidation, acyl-CoA synthesis (M00086)
beta-Oxidation (M00087)
